Organism: Trifolium pratense
Source: MapMan bin assignment (PLAZA 5.0)

Subunit beta (2):
TPR.G31895 TPR.G4726

Subunit gamma (1):
TPR.G8855

Subunit delta (1):
TPR.G12811

Subunit epsilon (1):
TPR.G20618

Subunit zeta (2):
TPR.G9697, TPR.G15574

Subunit eta (1):
TPR.G11653

Subunit theta (2):
TPR.G36870, TPR.G34618

MapMan bin: Cytoskeleton organisation > actin and tubulin folding > CCT chaperonin folding complex
Identifier: 20.3.1
Parent bin: Cytoskeleton organisation > actin and tubulin folding
Child terms with annotated genes: Cytoskeleton organisation > actin and tubulin folding > CCT chaperonin folding complex > subunit beta (CCT2) (2); Cytoskeleton organisation > actin and tubulin folding > CCT chaperonin folding complex > subunit gamma (CCT3) (1); Cytoskeleton organisation > actin and tubulin folding > CCT chaperonin folding complex > subunit delta (CCT4) (1); Cytoskeleton organisation > actin and tubulin folding > CCT chaperonin folding complex > subunit epsilon (CCT5) (1); Cytoskeleton organisation > actin and tubulin folding > CCT chaperonin folding complex > subunit zeta (CCT6) (2); Cytoskeleton organisation > actin and tubulin folding > CCT chaperonin folding complex > subunit eta (CCT7) (1); Cytoskeleton organisation > actin and tubulin folding > CCT chaperonin folding complex > subunit theta (CCT8) (2)
